Naphthalene degradation - Geobacillus subterraneus
KEGG pathway gsr00626
Organism: Geobacillus subterraneus (Prokaryotes > Bacteria > Bacilli > Geobacillus)
Genes are placed on KEGG's reference pathway by orthology. The organism may not use every step.
Class: Metabolism > Xenobiotics biodegradation and metabolism

## Reactions
- 1-Hydroxymethylnaphthalene => 1-Naphthaldehyde. 1-Hydroxymethylnaphthalene + NAD+ <=> 1-Naphthaldehyde + NADH + H+ (R06917, EC 1.1.1.1). Catalysed by S-(hydroxymethyl)glutathione dehydrogenase / alcohol dehydrogenase: GS3922_02380, GS3922_11715; alcohol dehydrogenase, propanol-preferring: GS3922_12375.
- (2-Naphthyl)methanol => 2-Naphthaldehyde. (2-Naphthyl)methanol + NAD+ <=> 2-Naphthaldehyde + NADH + H+ (R06927, EC 1.1.1.1). Catalysed by S-(hydroxymethyl)glutathione dehydrogenase / alcohol dehydrogenase: GS3922_02380, GS3922_11715; alcohol dehydrogenase, propanol-preferring: GS3922_12375.
